S-adenosylmethioninamine biosynthesis in Glossina brevipalpis

Class: Amine and polyamine biosynthesis. Proteins placed by automatic annotation (unreviewed entries).

Sub-pathway: S-adenosylmethioninamine from S-adenosyl-L-methionine
Step 1 of 1: adenosylmethionine decarboxylase (EC 4.1.1.50). Genes: GBRI005525 (A0A1A9W3Z7)
  S-adenosyl-L-methionine + H(+) = S-adenosyl 3-(methylsulfanyl)propylamine + CO2 [RHEA:15981]
